palmitate biosynthesis III

Organism: Trifolium pratense
Source: RedcloverCyc enzyme list, placed on PMN pathways by enzyme name (computationally predicted pathway/genome database)

Identifier: PWY-8279
Pathway class: Palmitate Biosynthesis
Linked pathways: an acetoacetyl-[acp] -> fatty acid biosynthesis initiation I
Evidence in the reference record: computational

Reactions in order:
1. an acetoacetyl-[acp] + NADPH + H+ => a (3R)-3-hydroxybutanoyl-[acp] + NADP+ (EC 1.1.1.100; RXN-9514)
   no enzyme is linked to this step in the database
2. a (3R)-3-hydroxybutanoyl-[acp] => H2O + a (2E)-but-2-enoyl-[acp] (EC 4.2.1.59; 4.2.1.58-RXN)
   no enzyme is linked to this step in the database
3. a (2E)-but-2-enoyl-[acp] + NADPH + H+ => a butanoyl-[acp] + NADP+ (EC 1.3.1.39, 1.3.1.10; RXN-9515)
   no enzyme is linked to this step in the database
4. a butanoyl-[acp] + a malonyl-[acp] + H+ => a 3-oxohexanoyl-[acp] + CO2 + a soluble [acyl-carrier protein] (EC 2.3.1.179, 2.3.1.41; RXN-9516)
   no enzyme is linked to this step in the database
5. a 3-oxohexanoyl-[acp] + NADPH + H+ => a (3R)-3-hydroxyhexanoyl-[acp] + NADP+ (EC 1.1.1.100; RXN-9518)
   no enzyme is linked to this step in the database
6. a (3R)-3-hydroxyhexanoyl-[acp] => a (2E)-hex-2-enoyl-[acp] + H2O (EC 4.2.1.59; RXN-9520)
   no enzyme is linked to this step in the database
7. a (2E)-hex-2-enoyl-[acp] + NADPH + H+ => a hexanoyl-[acp] + NADP+ (EC 1.3.1.39, 1.3.1.10; RXN-9521)
   no enzyme is linked to this step in the database
8. a hexanoyl-[acp] + a malonyl-[acp] + H+ => a 3-oxooctanoyl-[acp] + CO2 + a soluble [acyl-carrier protein] (EC 2.3.1.179, 2.3.1.41; RXN-9523)
   no enzyme is linked to this step in the database
9. a 3-oxooctanoyl-[acp] + NADPH + H+ => a (3R)-3-hydroxyoctanoyl-[acp] + NADP+ (EC 1.1.1.100; RXN-9524)
   no enzyme is linked to this step in the database
10. a (3R)-3-hydroxyoctanoyl-[acp] => a (2E)-oct-2-enoyl-[acp] + H2O (EC 4.2.1.59; 4.2.1.59-RXN)
   no enzyme is linked to this step in the database
11. a (2E)-oct-2-enoyl-[acp] + NADPH + H+ => an octanoyl-[acp] + NADP+ (EC 1.3.1.39, 1.3.1.10; RXN-9526)
   no enzyme is linked to this step in the database
12. an octanoyl-[acp] + a malonyl-[acp] + H+ => a 3-oxodecanoyl-[acp] + CO2 + a soluble [acyl-carrier protein] (EC 2.3.1.179, 2.3.1.41; RXN-9527)
   no enzyme is linked to this step in the database
13. a 3-oxodecanoyl-[acp] + NADPH + H+ => a (3R)-3-hydroxydecanoyl-[acp] + NADP+ (EC 1.1.1.100; RXN-9528)
   no enzyme is linked to this step in the database
14. a (3R)-3-hydroxydecanoyl-[acp] => a (2E)-dec-2-enoyl-[acp] + H2O (EC 4.2.1.59; RXN-9655)
   no enzyme is linked to this step in the database
15. a (2E)-dec-2-enoyl-[acp] + NADPH + H+ => a decanoyl-[acp] + NADP+ (EC 1.3.1.104, 1.3.1.10, 1.3.1.39; RXN-9530)
   no enzyme is linked to this step in the database
16. a decanoyl-[acp] + a malonyl-[acp] + H+ => a 3-oxododecanoyl-[acp] + CO2 + a soluble [acyl-carrier protein] (EC 2.3.1.179, 2.3.1.41; RXN-9531)
   no enzyme is linked to this step in the database
17. a 3-oxododecanoyl-[acp] + NADPH + H+ => a (3R)-3-hydroxydodecanoyl-[acp] + NADP+ (EC 1.1.1.100; RXN-9532)
   no enzyme is linked to this step in the database
18. a (3R)-3-hydroxydodecanoyl-[acp] => a (2E)-dodec-2-enoyl-[acp] + H2O (EC 4.2.1.59; RXN-9533)
   no enzyme is linked to this step in the database
19. a (2E)-dodec-2-enoyl-[acp] + NADPH + H+ => a dodecanoyl-[acp] + NADP+ (EC 1.3.1.104, 1.3.1.10, 1.3.1.39; RXN-9534)
   no enzyme is linked to this step in the database
20. a dodecanoyl-[acp] + a malonyl-[acp] + H+ => a 3-oxotetradecanoyl-[acp] + CO2 + a soluble [acyl-carrier protein] (EC 2.3.1.41, 2.3.1.179; RXN-9535)
   no enzyme is linked to this step in the database
21. a 3-oxotetradecanoyl-[acp] + NADPH + H+ => a (3R)-3-hydroxytetradecanoyl-[acp] + NADP+ (EC 1.1.1.100; RXN-9536)
   no enzyme is linked to this step in the database
22. a (3R)-3-hydroxytetradecanoyl-[acp] => a (2E)-tetradec-2-enoyl-[acp] + H2O (EC 4.2.1.59; RXN-9537)
   no enzyme is linked to this step in the database
23. a (2E)-tetradec-2-enoyl-[acp] + NADPH + H+ => a myristoyl-[acp] + NADP+ (EC 1.3.1.104, 1.3.1.10, 1.3.1.39; RXN-9538)
   no enzyme is linked to this step in the database
24. a myristoyl-[acp] + a malonyl-[acp] + H+ => a 3-oxohexadecanoyl-[acp] + CO2 + a soluble [acyl-carrier protein] (EC 2.3.1.179, 2.3.1.41; RXN-9539)
   no enzyme is linked to this step in the database
25. a 3-oxohexadecanoyl-[acp] + NADPH + H+ => a (3R)-3-hydroxyhexadecanoyl-[acp] + NADP+ (EC 1.1.1.100; RXN-9540)
   no enzyme is linked to this step in the database
26. a (3R)-3-hydroxyhexadecanoyl-[acp] => H2O + a (2E)-hexadec-2-enoyl-[acp] (EC 4.2.1.59; 4.2.1.61-RXN)
   no enzyme is linked to this step in the database
27. a (2E)-hexadec-2-enoyl-[acp] + NADPH + H+ => a palmitoyl-[acp] + NADP+ (EC 1.3.1.104, 1.3.1.10, 1.3.1.39; RXN-9542)
   no enzyme is linked to this step in the database
28. a palmitoyl-[acp] + H2O => palmitate + a soluble [acyl-carrier protein] + H+ (EC 3.1.2.14; RXN-9549)
   no enzyme is linked to this step in the database
29. palmitate + coenzyme A + ATP => palmitoyl-CoA + diphosphate + AMP (EC 6.2.1.3; RXN-9623)
   enzyme: palmitate-CoA ligase, encoded by TP57577_TGAC_V2_GENE18986, TP57577_TGAC_V2_GENE7329, TP57577_TGAC_V2_GENE799, TP57577_TGAC_V2_GENE31747, TP57577_TGAC_V2_GENE32045, TP57577_TGAC_V2_GENE25815, TP57577_TGAC_V2_GENE21061, TP57577_TGAC_V2_GENE29897, TP57577_TGAC_V2_GENE4137, TP57577_TGAC_V2_GENE18595, TP57577_TGAC_V2_GENE29895, TP57577_TGAC_V2_GENE3447, TP57577_TGAC_V2_GENE25571, TP57577_TGAC_V2_GENE3437, TP57577_TGAC_V2_GENE5499, TP57577_TGAC_V2_GENE16158

Genes (16): TP57577_TGAC_V2_GENE18986, TP57577_TGAC_V2_GENE7329, TP57577_TGAC_V2_GENE799, TP57577_TGAC_V2_GENE31747, TP57577_TGAC_V2_GENE32045, TP57577_TGAC_V2_GENE25815, TP57577_TGAC_V2_GENE21061, TP57577_TGAC_V2_GENE29897, TP57577_TGAC_V2_GENE4137, TP57577_TGAC_V2_GENE18595, TP57577_TGAC_V2_GENE29895, TP57577_TGAC_V2_GENE3447, TP57577_TGAC_V2_GENE25571, TP57577_TGAC_V2_GENE3437, TP57577_TGAC_V2_GENE5499, TP57577_TGAC_V2_GENE16158
